Organism: Bos taurus

Receptors in cell-cell communication lists:
ACVR1 (Activin receptor type-1): listed by ConnectomeDB2025; inferred from the human pair; PMID 22155034
ACVR1B: listed by ConnectomeDB2025; inferred from the human pair; PMID 22155034
ACVR2A (Activin receptor type-2A): listed by ConnectomeDB2025; inferred from the human pair; PMID 22155034
BMPR1A: listed by ConnectomeDB2025; inferred from the human pair; PMID 22155034
TGFBR1 (TGF-beta receptor type-1): listed by ConnectomeDB2025; inferred from the human pair; PMID 21518866
TGFBR2: listed by ConnectomeDB2025; inferred from the human pair; PMID 21518866

Ligand: GDF10
Protein name: Growth/differentiation factor 10